Nitrogen metabolism in Bacillus horikoshii 20a
Subsystem of EMBL GEMs Bacillus horikoshii 20a, a genome-scale metabolic model of Bacillus horikoshii 20a. It holds 6 reactions and 2 genes.
The model file names no subsystems; reactions are grouped by the subsystem or pathway that their identifiers have in BiGG, VMH, KEGG or MetaCyc, so a group may be only a fragment of its pathway.

1. Nitrate reductase (Ubiquinol-8) (NO3R1bpp)
   Ubiquinol-8 [cytosol] + Nitrate [periplasm] => Ubiquinone-8 [cytosol] + H2O [periplasm] + Nitrite [periplasm]

2. Nitrite Reductase (Ubiquinole-8, periplasm) (NTRIR3pp)
   3 Ubiquinol-8 [cytosol] + 2 H+ [periplasm] + Nitrite [periplasm] => 3 Ubiquinone-8 [cytosol] + 2 H2O [periplasm] + Ammonium [periplasm]

3. Nitrite Reductase (Menaquinole-8, periplasm) (NTRIR4pp)
   3 Menaquinol 8 [cytosol] + 2 H+ [periplasm] + Nitrite [periplasm] => 3 Menaquinone 8 [cytosol] + 2 H2O [periplasm] + Ammonium [periplasm]

4. Nitric oxide dioxygenase (NODOx), EC 1.14.12.17
   NADH + 2 Nitric oxide + 2 O2 => H+ + NAD+ + 2 Nitrate  (cytosol)
   Genes: hmpA

5. Nitric oxide dioxygenase (NODOy), EC 1.14.12.17
   NADPH + 2 Nitric oxide + 2 O2 => H+ + NADP+ + 2 Nitrate  (cytosol)
   Genes: hmpA

6. Ferredoxin-Nitrite Reductase (NOR_syn), EC 1.7.7.1
   8 H+ + Nitrite + 6 Reduced ferredoxin => 2 H2O + Ammonium + 6 Oxidized ferredoxin  (cytosol)
   Genes: B4U37_RS02475